MapMan bin: Lipid metabolism > sphingolipid biosynthesis > ceramide synthase (LOH)
Species: Phyllostachys edulis
Database: MapMan bin assignment (PLAZA 5.0)
Identifier: 5.4.6
Parent bin: Lipid metabolism > sphingolipid biosynthesis

Genes assigned to this bin (9):
PH02Gene03472, PH02Gene16354, PH02Gene16458, PH02Gene24421, PH02Gene25988, PH02Gene28497, PH02Gene39158, PH02Gene39795, PH02Gene43290
